Arginine and proline metabolism in Candidatus Gastranaerophilales bacterium HUM 2 / Candidatus Melainabacteria bacterium MEL.A1 (metagenomic species pangenome msp_0819)
Subsystem of Gut microbiome atlas model msp_0819, a genome-scale metabolic model of Candidatus Gastranaerophilales bacterium HUM 2 / Candidatus Melainabacteria bacterium MEL.A1 (metagenomic species pangenome msp_0819). It holds 17 reactions.
The model file names no subsystems; reactions are grouped by the subsystem or pathway that their identifiers have in BiGG, VMH, KEGG or MetaCyc, so a group may be only a fragment of its pathway.

reaction | equation | compartment | EC | gene rule | PMID
L-Arginine carboxy-lyase | L-Arginine + H+ -> CO2 + Agmatine | cytosol | 4.1.1.19 | - | -
Agmatine amidinohydrolase | H2O + Agmatine -> Urea + Putrescine | cytosol | 3.5.3.11 | - | -
putrescine:2-oxoglutarate aminotransferase | 2-Oxoglutarate + Putrescine <-> L-Glutamate + 4-Aminobutanal | cytosol | 2.6.1.29, 2.6.1.82 | - | -
ATP:L-glutamate 5-phosphotransferase | ATP + L-Glutamate + H+ <-> ADP + L-Glutamyl 5-phosphate | cytosol | 2.7.2.11 | - | -
L-Glutamate-5-semialdehyde:NADP+ 5-oxidoreductase (phosphorylationg) | NADP + Phosphate + L-Glutamate5-semialdehyde <-> NADPH + L-Glutamyl 5-phosphate | cytosol | 1.2.1.41 | - | -
Acetyl-CoA:L-glutamate N-acetyltransferase | Acetyl-CoA + L-Glutamate -> CoA + H+ + N-Acetyl-L-glutamate | cytosol | 2.3.1.1 | - | -
ATP:N-acetyl-L-glutamate 5-phosphotransferase | ATP + H+ + N-Acetyl-L-glutamate <-> ADP + n-acetylglutamyl-phosphate | cytosol | 2.7.2.8 | - | -
N-Acetyl-L-glutamate-5-semialdehyde:NADP+ 5-oxidoreductase | NADP + Phosphate + 2-Acetamido-5-oxopentanoate <-> NADPH + n-acetylglutamyl-phosphate | cytosol | 1.2.1.38 | - | -
N2-Acetyl-L-ornithine:2-oxoglutarate aminotransferase | 2-Oxoglutarate + N-Acetylornithine <-> L-Glutamate + 2-Acetamido-5-oxopentanoate | cytosol | 2.6.1.11 | - | -
4-aminobutanal:NAD+ 1-oxidoreductase | H2O + NAD + 4-Aminobutanal -> NADH + 2 H+ + GABA | cytosol | 1.2.1.19, 1.2.1.3 | - | -
N2-Acetyl-L-ornithine amidohydrolase | H2O + N-Acetylornithine -> Acetate + Ornithine | cytosol | 3.5.1.14, 3.5.1.16 | - | -
L-Ornithine carboxy-lyase | Ornithine + H+ -> CO2 + Putrescine | cytosol | 4.1.1.17 | - | -
L-Proline:NAD+ 5-oxidoreductase | NAD + L-Proline <-> NADH + H+ + 1-Pyrroline-5-carboxylate | cytosol | 1.5.1.2 | - | -
L-Proline:NADP+ 5-oxidoreductase | NADP + L-Proline <-> NADPH + H+ + 1-Pyrroline-5-carboxylate | cytosol | 1.5.1.2 | - | -
trans-4-Hydroxy-L-proline:NAD+ 5-oxidoreductase | NAD + trans-4-Hydroxy-L-proline <-> NADH + H+ + 3-Hydroxy-L-1-pyrroline-5-carboxylate | cytosol | 1.5.1.2, 1.5.1.12 | - | -
trans-4-Hydroxy-L-proline:NADP+ 5-oxidoreductase | NADP + trans-4-Hydroxy-L-proline <-> NADPH + H+ + 3-Hydroxy-L-1-pyrroline-5-carboxylate | cytosol | 1.5.1.2, 1.5.1.12 | - | -
rxn05124 | H2O + O2 + gamma-L-Glutamylputrescine -> NH3 + H2O2 + gamma-glutamyl-gamma-butyraldehyde | cytosol | 1.4.3.- | - | -